Organism: Gloeocapsopsis dulcis AAB1 = 1H9. Proteins placed by automatic annotation (unreviewed entries).

Other members. Genes: BWI75_05600 (A0A6N8FRT5)

Pathway: trehalose biosynthesis (glycan biosynthesis) in Gloeocapsopsis dulcis AAB1 = 1H9.
